5-phospho-alpha-D-ribose 1-diphosphate biosynthesis in Thermococcus onnurineus NA1

Class: Metabolic intermediate biosynthesis. Proteins placed by automatic annotation (unreviewed entries).

Sub-pathway: 5-phospho-alpha-D-ribose 1-diphosphate from D-ribose 5-phosphate (route I)
Step 1 of 1: ribose-phosphate diphosphokinase (EC 2.7.6.1). Genes: prs (TON_1403, B6YXT0)
  D-ribose 5-phosphate + ATP = 5-phospho-alpha-D-ribose 1-diphosphate + AMP + H(+) [RHEA:15609]
